One subsystem of Alcaligenes sp. CHO6 (Dengtongchu/Genome-metabolic-model), a genome-scale metabolic model of Alcaligenes sp. CHO6: 3 reactions and 3 genes.
The model file names no subsystems; reactions are grouped by the subsystem or pathway that their identifiers have in BiGG, VMH, KEGG or MetaCyc, so a group may be only a fragment of its pathway.

reaction | equation | compartment | EC | gene rule | PMID
L-2,3,4,5-tetrahydrodipicolinate N2-acetyltransferase | Acetyl-CoA + H2O + 2,3,4,5-Tetrahydrodipicolinate <=> CoA + N-Acetyl-L-2-amino-6-oxopimelate | cytosol | 2.3.1.-, 2.3.1.89 | WP_219235212.1 | -
E N-acetyl-L,L-diaminopimelate aminotransferase | L-Glutamate + N-Acetyl-L-2-amino-6-oxopimelate <=> 2-Oxoglutarate + N6-Acetyl-LL-2,6-diaminoheptanedioate | cytosol | 2.6.1.- | WP_240209160.1 | -
N-acetyl-L,L-diaminopimelate deacetylase | H2O + N6-Acetyl-LL-2,6-diaminoheptanedioate <=> LL-2,6-Diaminoheptanedioate + Acetate | cytosol | 3.5.1.47 | WP_131071778.1 | -

Subsystem: Lysine biosynthesis